A KEGG organism pathway
Organism: Peterkaempfera podocarpi (Prokaryotes > Bacteria > Actinomycetota > Peterkaempfera)
The steps and any description are KEGG's general ones. This genome's genes are matched to them by orthology.
Only part of this genome's gene assignments is listed here.

## Reactions
Homogentisate => 4-Maleylacetoacetate. Homogentisate + Oxygen <=> 4-Maleylacetoacetate (R02519, EC 1.13.11.5). Catalysed by homogentisate 1,2-dioxygenase: AB0761_30985.
4-Fumarylacetoacetate => Acetoacetate + Fumarate. Acetoacetate + Fumarate <=> 4-Fumarylacetoacetate + H2O (R01364, EC 3.7.1.2). Catalysed by fumarylacetoacetase: fahA (AB0761_30980).
Maleylpyruvate <=> 3-Fumarylpyruvate (R03868, EC 5.2.1.4). Catalysed by maleylpyruvate isomerase: AB0761_11830.
Succinate semialdehyde => Succinate. Succinate semialdehyde + NAD+ + H2O <=> Succinate + NADH + H+ (R00713, EC 1.2.1.16). Catalysed by succinate-semialdehyde dehydrogenase / glutarate-semialdehyde dehydrogenase: AB0761_34815.
Succinate semialdehyde => Succinate. Succinate semialdehyde + NADP+ + H2O <=> Succinate + NADPH + H+ (R00714, EC 1.2.1.16, 1.2.1.79). Catalysed by succinate-semialdehyde dehydrogenase / glutarate-semialdehyde dehydrogenase: AB0761_34815.
3,4-Dihydroxyphenylethyleneglycol <=> 3,4-Dihydroxymandelaldehyde. 3,4-Dihydroxyphenylethyleneglycol + NAD+ <=> 3,4-Dihydroxymandelaldehyde + NADH + H+ (R04880, EC 1.1.1.1). Catalysed by alcohol dehydrogenase, propanol-preferring: AB0761_03705.

Name of this pathway: Tyrosine metabolism - Peterkaempfera podocarpi
KEGG pathway ppod00350
Class: Metabolism > Amino acid metabolism
